Kaladp0060s0097 targets
Kalanchoe laxiflora, PlantRegMap

Method: promoter scan with the factor's binding motif, no further support

Genes with the motif in their promoter (671):
Kaladp0001s0037 Kaladp0001s0202 Kaladp0001s0203 Kaladp0001s0254 Kaladp0001s0264 Kaladp0001s0278 Kaladp0001s0283 Kaladp0002s0001 Kaladp0002s0028 Kaladp0002s0073 Kaladp0002s0080 Kaladp0002s0086 Kaladp0002s0092 Kaladp0002s0102 Kaladp0002s0105 Kaladp0002s0113 Kaladp0002s0120 Kaladp0003s0055 Kaladp0003s0119 Kaladp0003s0123 Kaladp0003s0147 Kaladp0004s0029 Kaladp0005s0014 Kaladp0006s0046 Kaladp0006s0047
Kaladp0007s0068 Kaladp0007s0091 Kaladp0008s0050 Kaladp0008s0096 Kaladp0008s0157 Kaladp0008s0172 Kaladp0008s0246 Kaladp0008s0333 Kaladp0008s0377 Kaladp0008s0432 Kaladp0008s0488 Kaladp0008s0552 Kaladp0008s0569 Kaladp0008s0601 Kaladp0008s0678 Kaladp0008s0688 Kaladp0008s0698 Kaladp0008s0721 Kaladp0008s0743 Kaladp0008s0810 Kaladp0008s0869 Kaladp0008s0922 Kaladp0009s0007 Kaladp0010s0044 Kaladp0010s0065
Kaladp0010s0066 Kaladp0010s0098 Kaladp0010s0105 Kaladp0010s0116 Kaladp0010s0117 Kaladp0010s0144 Kaladp0010s0164 Kaladp0010s0209 Kaladp0010s0216 Kaladp0011s0013 Kaladp0011s0060 Kaladp0011s0088 Kaladp0011s0145 Kaladp0011s0211 Kaladp0011s0223 Kaladp0011s0261 Kaladp0011s0274 Kaladp0011s0354 Kaladp0011s0458 Kaladp0011s0473 Kaladp0011s0478 Kaladp0011s0508 Kaladp0011s0630 Kaladp0011s0685 Kaladp0011s0702
Kaladp0011s0810 Kaladp0011s0881 Kaladp0011s0889 Kaladp0011s0912 Kaladp0011s0955 Kaladp0011s0956 Kaladp0011s0974 Kaladp0011s0996 Kaladp0011s1008 Kaladp0011s1055 Kaladp0011s1073 Kaladp0011s1134 Kaladp0011s1142 Kaladp0011s1201 Kaladp0011s1223 Kaladp0011s1233 Kaladp0011s1362 Kaladp0012s0030 Kaladp0012s0039 Kaladp0012s0090 Kaladp0013s0035 Kaladp0014s0003 Kaladp0015s0024 Kaladp0015s0165 Kaladp0015s0167
Kaladp0015s0200 Kaladp0016s0031 Kaladp0016s0113 Kaladp0016s0122 Kaladp0016s0129 Kaladp0016s0210 Kaladp0016s0226 Kaladp0016s0257 Kaladp0016s0281 Kaladp0016s0319 Kaladp0016s0348 Kaladp0016s0349 Kaladp0017s0019 Kaladp0018s0074 Kaladp0018s0080 Kaladp0018s0189 Kaladp0018s0232 Kaladp0018s0264 Kaladp0018s0280 Kaladp0018s0304 Kaladp0019s0041 Kaladp0019s0129 Kaladp0020s0026 Kaladp0020s0058 Kaladp0020s0105
Kaladp0020s0175 Kaladp0020s0217 Kaladp0022s0052 Kaladp0022s0207 Kaladp0023s0062 Kaladp0024s0020 Kaladp0024s0037 Kaladp0024s0040 Kaladp0024s0066 Kaladp0024s0071 Kaladp0024s0150 Kaladp0024s0217 Kaladp0024s0219 Kaladp0024s0229 Kaladp0024s0241 Kaladp0024s0274 Kaladp0024s0275 Kaladp0024s0307 Kaladp0024s0331 Kaladp0024s0399 Kaladp0024s0440 Kaladp0024s0466 Kaladp0024s0486 Kaladp0024s0621 Kaladp0024s0681
Kaladp0024s0869 Kaladp0024s0893 Kaladp0024s0936 Kaladp0024s0949 Kaladp0025s0001 Kaladp0025s0010 Kaladp0025s0035 Kaladp0026s0040 Kaladp0026s0073 Kaladp0026s0095 Kaladp0028s0004 Kaladp0028s0030 Kaladp0028s0038 Kaladp0028s0082 Kaladp0029s0050 Kaladp0029s0142 Kaladp0029s0143 Kaladp0030s0095 Kaladp0031s0118 Kaladp0031s0121 Kaladp0031s0151 Kaladp0031s0171 Kaladp0032s0023 Kaladp0032s0069 Kaladp0032s0219
Kaladp0032s0318 Kaladp0032s0335 Kaladp0033s0066 Kaladp0033s0085 Kaladp0033s0133 Kaladp0033s0139 Kaladp0033s0140 Kaladp0033s0264 Kaladp0033s0272 Kaladp0033s0274 Kaladp0034s0025 Kaladp0034s0040 Kaladp0034s0041 Kaladp0034s0056 Kaladp0034s0069 Kaladp0034s0216 Kaladp0035s0050 Kaladp0036s0021 Kaladp0036s0025 Kaladp0036s0060 Kaladp0036s0179 Kaladp0036s0210 Kaladp0036s0294 Kaladp0036s0306 Kaladp0036s0307
Kaladp0037s0071 Kaladp0037s0101 Kaladp0037s0134 Kaladp0037s0139 Kaladp0037s0150 Kaladp0037s0162 Kaladp0037s0175 Kaladp0037s0246 Kaladp0037s0248 Kaladp0037s0282 Kaladp0037s0298 Kaladp0037s0349 Kaladp0037s0359 Kaladp0037s0397 Kaladp0037s0452 Kaladp0037s0488 Kaladp0037s0506 Kaladp0037s0532 Kaladp0037s0533 Kaladp0038s0033 Kaladp0038s0039 Kaladp0038s0071 Kaladp0038s0082 Kaladp0038s0125 Kaladp0039s0137
Kaladp0039s0140 Kaladp0039s0195 Kaladp0039s0215 Kaladp0039s0246 Kaladp0039s0256 Kaladp0039s0364 Kaladp0039s0368 Kaladp0039s0381 Kaladp0039s0566 Kaladp0039s0590 Kaladp0039s0595 Kaladp0039s0606 Kaladp0039s0613 Kaladp0039s0732 Kaladp0040s0004 Kaladp0040s0031 Kaladp0040s0123 Kaladp0040s0213 Kaladp0040s0217 Kaladp0040s0270 Kaladp0040s0294 Kaladp0040s0295 Kaladp0040s0349 Kaladp0040s0482 Kaladp0040s0489
Kaladp0040s0544 Kaladp0040s0583 Kaladp0040s0600 Kaladp0040s0691 Kaladp0040s0735 Kaladp0041s0013 Kaladp0041s0045 Kaladp0041s0056 Kaladp0042s0095 Kaladp0042s0119 Kaladp0042s0192 Kaladp0042s0213 Kaladp0042s0226 Kaladp0042s0250 Kaladp0042s0251 Kaladp0042s0271 Kaladp0042s0338 Kaladp0042s0363 Kaladp0043s0010 Kaladp0043s0012 Kaladp0043s0119 Kaladp0043s0161 Kaladp0043s0168 Kaladp0043s0312 Kaladp0044s0017
Kaladp0044s0056 Kaladp0045s0058 Kaladp0045s0127 Kaladp0045s0128 Kaladp0045s0175 Kaladp0045s0190 Kaladp0045s0228 Kaladp0045s0278 Kaladp0045s0310 Kaladp0045s0396 Kaladp0045s0399 Kaladp0045s0401 Kaladp0045s0459 Kaladp0046s0015 Kaladp0046s0016 Kaladp0046s0029 Kaladp0046s0118 Kaladp0046s0153 Kaladp0046s0154 Kaladp0046s0159 Kaladp0046s0211 Kaladp0046s0225 Kaladp0046s0229 Kaladp0047s0012 Kaladp0047s0061
Kaladp0047s0211 Kaladp0048s0030 Kaladp0048s0265 Kaladp0048s0352 Kaladp0048s0470 Kaladp0048s0534 Kaladp0048s0535 Kaladp0048s0585 Kaladp0048s0639 Kaladp0048s0713 Kaladp0048s0729 Kaladp0048s0733 Kaladp0048s0754 Kaladp0048s0755 Kaladp0048s0896 Kaladp0048s0925 Kaladp0048s0931 Kaladp0048s0936 Kaladp0048s0938 Kaladp0048s0946 Kaladp0048s0967 Kaladp0050s0026 Kaladp0050s0043 Kaladp0050s0076 Kaladp0050s0088
Kaladp0050s0091 Kaladp0050s0100 Kaladp0050s0165 Kaladp0050s0221 Kaladp0050s0225 Kaladp0050s0249 Kaladp0050s0252 Kaladp0050s0281 Kaladp0050s0305 Kaladp0050s0326 Kaladp0050s0345 Kaladp0051s0002 Kaladp0051s0043 Kaladp0051s0079 Kaladp0051s0101 Kaladp0052s0007 Kaladp0052s0026 Kaladp0053s0069 Kaladp0053s0162 Kaladp0053s0343 Kaladp0053s0382 Kaladp0053s0410 Kaladp0053s0438 Kaladp0053s0491 Kaladp0053s0509
Kaladp0053s0541 Kaladp0053s0592 Kaladp0053s0621 Kaladp0053s0653 Kaladp0053s0671 Kaladp0054s0001 Kaladp0054s0002 Kaladp0054s0008 Kaladp0055s0085 Kaladp0055s0119 Kaladp0055s0289 Kaladp0055s0392 Kaladp0055s0395 Kaladp0055s0396 Kaladp0055s0420 Kaladp0055s0467 Kaladp0055s0487 Kaladp0055s0506 Kaladp0055s0559 Kaladp0056s0034 Kaladp0056s0118 Kaladp0056s0155 Kaladp0057s0042 Kaladp0057s0050 Kaladp0058s0005
Kaladp0058s0006 Kaladp0058s0018 Kaladp0058s0019 Kaladp0058s0052 Kaladp0058s0077 Kaladp0058s0088 Kaladp0058s0129 Kaladp0058s0163 Kaladp0058s0178 Kaladp0058s0187 Kaladp0058s0318 Kaladp0058s0337 Kaladp0058s0341 Kaladp0058s0342 Kaladp0058s0379 Kaladp0058s0395 Kaladp0058s0456 Kaladp0058s0503 Kaladp0058s0614 Kaladp0058s0617 Kaladp0059s0016 Kaladp0059s0098 Kaladp0059s0214 Kaladp0059s0320 Kaladp0059s0356
Kaladp0060s0025 Kaladp0060s0032 Kaladp0060s0060 Kaladp0060s0144 Kaladp0060s0182 Kaladp0060s0187 Kaladp0060s0191 Kaladp0060s0197 Kaladp0060s0259 Kaladp0060s0327 Kaladp0060s0330 Kaladp0060s0379 Kaladp0060s0423 Kaladp0060s0452 Kaladp0060s0480 Kaladp0061s0007 Kaladp0061s0009 Kaladp0061s0019 Kaladp0061s0047 Kaladp0061s0063 Kaladp0062s0114 Kaladp0062s0128 Kaladp0062s0134 Kaladp0062s0159 Kaladp0062s0160
Kaladp0062s0189 Kaladp0062s0216 Kaladp0063s0005 Kaladp0063s0040 Kaladp0064s0027 Kaladp0064s0036 Kaladp0064s0067 Kaladp0064s0086 Kaladp0064s0164 Kaladp0064s0170 Kaladp0065s0050 Kaladp0067s0133 Kaladp0067s0163 Kaladp0067s0260 Kaladp0067s0314 Kaladp0068s0028 Kaladp0068s0031 Kaladp0068s0154 Kaladp0068s0168 Kaladp0068s0280 Kaladp0068s0289 Kaladp0068s0295 Kaladp0068s0346 Kaladp0068s0367 Kaladp0069s0022
Kaladp0069s0059 Kaladp0069s0061 Kaladp0069s0071 Kaladp0070s0015 Kaladp0070s0030 Kaladp0070s0176 Kaladp0071s0002 Kaladp0071s0104 Kaladp0071s0144 Kaladp0071s0173 Kaladp0071s0174 Kaladp0071s0187 Kaladp0071s0301 Kaladp0072s0056 Kaladp0072s0058 Kaladp0072s0060 Kaladp0073s0008 Kaladp0073s0017 Kaladp0073s0103 Kaladp0073s0122 Kaladp0073s0124 Kaladp0074s0045 Kaladp0074s0076 Kaladp0075s0005 Kaladp0075s0066
Kaladp0076s0009 Kaladp0076s0021 Kaladp0076s0065 Kaladp0076s0091 Kaladp0076s0156 Kaladp0076s0213 Kaladp0076s0223 Kaladp0076s0253 Kaladp0076s0266 Kaladp0076s0293 Kaladp0079s0064 Kaladp0079s0144 Kaladp0079s0145 Kaladp0080s0015 Kaladp0081s0009 Kaladp0081s0010 Kaladp0081s0039 Kaladp0081s0166 Kaladp0081s0252 Kaladp0081s0267 Kaladp0081s0280 Kaladp0081s0287 Kaladp0082s0048 Kaladp0082s0087 Kaladp0082s0119
Kaladp0082s0157 Kaladp0084s0046 Kaladp0084s0047 Kaladp0085s0010 Kaladp0085s0022 Kaladp0085s0059 Kaladp0085s0083 Kaladp0085s0151 Kaladp0087s0115 Kaladp0088s0003 Kaladp0088s0056 Kaladp0088s0080 Kaladp0088s0092 Kaladp0088s0118 Kaladp0089s0011 Kaladp0089s0026 Kaladp0089s0057 Kaladp0090s0004 Kaladp0090s0033 Kaladp0090s0054 Kaladp0090s0077 Kaladp0091s0038 Kaladp0091s0075 Kaladp0091s0098 Kaladp0091s0159
Kaladp0091s0177 Kaladp0092s0069 Kaladp0092s0120 Kaladp0092s0163 Kaladp0092s0231 Kaladp0093s0006 Kaladp0093s0083 Kaladp0093s0147 Kaladp0094s0012 Kaladp0094s0020 Kaladp0094s0023 Kaladp0094s0085 Kaladp0094s0092 Kaladp0095s0033 Kaladp0095s0110 Kaladp0095s0133 Kaladp0095s0237 Kaladp0095s0253 Kaladp0095s0270 Kaladp0095s0301 Kaladp0095s0431 Kaladp0095s0614 Kaladp0095s0623 Kaladp0095s0660 Kaladp0095s0677
Kaladp0095s0828 Kaladp0096s0034 Kaladp0096s0137 Kaladp0098s0110 Kaladp0098s0150 Kaladp0098s0186 Kaladp0098s0213 Kaladp0098s0260 Kaladp0099s0024 Kaladp0099s0027 Kaladp0099s0036 Kaladp0099s0039 Kaladp0099s0127 Kaladp0100s0032 Kaladp0100s0050 Kaladp0100s0053 Kaladp0100s0081 Kaladp0101s0103 Kaladp0101s0109 Kaladp0101s0196 Kaladp0101s0199 Kaladp0101s0237 Kaladp0101s0320 Kaladp0102s0034 Kaladp0102s0049
Kaladp0102s0078 Kaladp0102s0100 Kaladp0102s0134 Kaladp0102s0135 Kaladp0110s0006 Kaladp0110s0011 Kaladp0114s0001 Kaladp0131s0037 Kaladp0131s0044 Kaladp0152s0001 Kaladp0172s0006 Kaladp0172s0012 Kaladp0172s0037 Kaladp0188s0003 Kaladp0192s0018 Kaladp0230s0003 Kaladp0250s0005 Kaladp0250s0008 Kaladp0262s0005 Kaladp0262s0010 Kaladp0262s0017 Kaladp0262s0025 Kaladp0262s0026 Kaladp0332s0005 Kaladp0395s0010
Kaladp0404s0002 Kaladp0418s0019 Kaladp0424s0005 Kaladp0433s0008 Kaladp0442s0004 Kaladp0475s0002 Kaladp0488s0005 Kaladp0507s0002 Kaladp0515s0004 Kaladp0515s0068 Kaladp0515s0088 Kaladp0515s0176 Kaladp0515s0180 Kaladp0515s0223 Kaladp0520s0019 Kaladp0538s0015 Kaladp0538s0019 Kaladp0538s0027 Kaladp0550s0005 Kaladp0550s0016 Kaladp0550s0041 Kaladp0561s0006 Kaladp0563s0002 Kaladp0577s0032 Kaladp0588s0005
Kaladp0607s0008 Kaladp0607s0032 Kaladp0607s0033 Kaladp0622s0008 Kaladp0630s0007 Kaladp0630s0026 Kaladp0648s0004 Kaladp0671s0014 Kaladp0674s0033 Kaladp0674s0069 Kaladp0674s0126 Kaladp0674s0171 Kaladp0808s0009 Kaladp0808s0036 Kaladp0809s0047 Kaladp0809s0074 Kaladp0809s0114 Kaladp0840s0014 Kaladp0845s0006 Kaladp0863s0013 Kaladp0867s0036 Kaladp0878s0041 Kaladp0912s0006 Kaladp0912s0007 Kaladp0912s0008
Kaladp0926s0011 Kaladp0956s0002 Kaladp0959s0007 Kaladp0967s0021 Kaladp0979s0004 Kaladp0995s0005 Kaladp0996s0002 Kaladp1048s0001 Kaladp1058s0001 Kaladp1071s0012 Kaladp1153s0007 Kaladp1182s0007 Kaladp1183s0006 Kaladp1214s0001 Kaladp1222s0026 Kaladp1222s0064 Kaladp1222s0080 Kaladp1246s0011 Kaladp1262s0005 Kaladp1314s0002 Kaladp1324s0038
